Lipoic acid metabolism - Tepidibacter aestuarii
KEGG pathway teb00785
Organism: Tepidibacter aestuarii (Prokaryotes > Bacteria > Clostridia > Tepidibacter)
Genes are placed on KEGG's reference pathway by orthology. The organism may not use every step.
Class: Metabolism > Metabolism of cofactors and vitamins

Lipoic acid biosynthesis, plants and bacteria, octanoyl-ACP => dihydrolipoyl-E2/H (module M00881, complete in this genome):
1) Octanoyl-[acp] => [Lipoyl-carrier protein E2]-N6-octanoyl-L-lysine. Octanoyl-[acp] + Lipoyl-carrier protein E2 <=> [Lipoyl-carrier protein E2]-N6-octanoyl-L-lysine + Acyl-carrier protein (R12427, EC 2.3.1.181). Catalysed by lipoyl(octanoyl) transferase: lipB (T8CH_1224).
2) [Lipoyl-carrier protein E2]-N6-octanoyl-L-lysine => Enzyme N6-(dihydrolipoyl)lysine. [Lipoyl-carrier protein E2]-N6-octanoyl-L-lysine + [Fe-S] cluster scaffold protein carrying a [4Fe-4S]2+ cluster + 2 S-Adenosyl-L-methionine + 2 Reduced [2Fe-2S] ferredoxin + 8 H+ <=> Enzyme N6-(dihydrolipoyl)lysine + [Fe-S] cluster scaffold protein + 2 Hydrogen sulfide + 4 Fe2+ + 2 L-Methionine + 2 5'-Deoxyadenosine + 2 Oxidized [2Fe-2S] ferredoxin (R12423, EC 2.8.1.8). Catalysed by lipoyl synthase: lipA (T8CH_1226).
3) From the substrate of step 1: Octanoyl-[acp] => [Glycine cleavage system H]-N6-octanoyl-L-lysine. Octanoyl-[acp] + Glycine cleavage system H <=> [Glycine cleavage system H]-N6-octanoyl-L-lysine + Acyl-carrier protein (R12428, EC 2.3.1.181). Catalysed by lipoyl(octanoyl) transferase: lipB; lipoyl(octanoyl) transferase: lipM (T8CH_0666).
4) [Glycine cleavage system H]-N6-octanoyl-L-lysine => Dihydrolipoylprotein. [Glycine cleavage system H]-N6-octanoyl-L-lysine + [Fe-S] cluster scaffold protein carrying a [4Fe-4S]2+ cluster + 2 S-Adenosyl-L-methionine + 2 Reduced [2Fe-2S] ferredoxin + 8 H+ <=> Dihydrolipoylprotein + [Fe-S] cluster scaffold protein + 2 Hydrogen sulfide + 4 Fe2+ + 2 L-Methionine + 2 5'-Deoxyadenosine + 2 Oxidized [2Fe-2S] ferredoxin (R12424, EC 2.8.1.8). Catalysed by lipoyl synthase: lipA.

Glycine cleavage system (module M00621, complete in this genome):
1) Glycine + Lipoylprotein <=> [Protein]-S8-aminomethyldihydrolipoyllysine + CO2 (R03425, EC 1.4.4.2). Catalysed by glycine cleavage system P protein (glycine dehydrogenase) subunit 1: gcvPA (T8CH_1219); glycine cleavage system P protein (glycine dehydrogenase) subunit 2: gcvPB (T8CH_1220).
2) [Protein]-S8-aminomethyldihydrolipoyllysine + Tetrahydrofolate <=> Dihydrolipoylprotein + 5,10-Methylenetetrahydrofolate + Ammonia (R04125, EC 2.1.2.10). Catalysed by glycine cleavage system T protein (aminomethyltransferase): gcvT (T8CH_1217).
3) Dihydrolipoylprotein <=> Lipoylprotein. Dihydrolipoylprotein + NAD+ <=> Lipoylprotein + NADH + H+ (R03815, EC 1.8.1.4). Catalysed by dihydrolipoyl dehydrogenase: bfmBC (T8CH_0656), T8CH_0757, bfmBC (T8CH_2918).
4) From the substrate of step 2: Glycine + Tetrahydrofolate => Ammonia + 5,10-Methylenetetrahydrofolate. Glycine + Tetrahydrofolate + NAD+ <=> 5,10-Methylenetetrahydrofolate + Ammonia + CO2 + NADH + H+ (R01221, EC 1.4.1.27). Catalysed by glycine cleavage system P protein (glycine dehydrogenase) subunit 1: gcvPA; glycine cleavage system P protein (glycine dehydrogenase) subunit 2: gcvPB; dihydrolipoyl dehydrogenase: bfmBC, T8CH_0757; glycine cleavage system T protein (aminomethyltransferase): gcvT; glycine cleavage system H protein: gcvH (T8CH_0662), gcvH (T8CH_1218).

Further reactions:
Enzyme N6-(dihydrolipoyl)lysine <=> Enzyme N6-(lipoyl)lysine. Enzyme N6-(dihydrolipoyl)lysine + NAD+ <=> Enzyme N6-(lipoyl)lysine + NADH + H+ (R07618, EC 1.8.1.4). Catalysed by dihydrolipoyl dehydrogenase: bfmBC, T8CH_0757.
[Glycine cleavage system H]-N6-octanoyl-L-lysine <=> Dihydrolipoylprotein (R12691). Catalysed by lipoyl synthase: T8CH_0664; lipoyl synthase: T8CH_0665.
(R)-Lipoate => Lipoyl-AMP. ATP + (R)-Lipoate <=> Diphosphate + Lipoyl-AMP (R07770, EC 6.3.1.20). Catalysed by lipoate---protein ligase: lplA (T8CH_2917).
Octanoic acid => [Lipoyl-carrier protein E2]-N6-octanoyl-L-lysine. ATP + Octanoic acid + Lipoyl-carrier protein E2 <=> [Lipoyl-carrier protein E2]-N6-octanoyl-L-lysine + AMP + Diphosphate (R12429, EC 6.3.1.20). Catalysed by lipoate---protein ligase: lplA.
(R)-Lipoate => Lipoylprotein. ATP + (R)-Lipoate + Glycine cleavage system H <=> Lipoylprotein + AMP + Diphosphate (R12433, EC 6.3.1.20). Catalysed by lipoate---protein ligase: lplA.
Dihydrolipoate => Dihydrolipoyl-AMP. ATP + Dihydrolipoate <=> Dihydrolipoyl-AMP + Diphosphate (R12434). Catalysed by lipoate---protein ligase: lplA.
(R)-Lipoate => Enzyme N6-(lipoyl)lysine. ATP + (R)-Lipoate + Lipoyl-carrier protein E2 <=> Enzyme N6-(lipoyl)lysine + AMP + Diphosphate (R12449, EC 6.3.1.20). Catalysed by lipoate---protein ligase: lplA.

Modules complete in this genome:
Glycine cleavage system (M00621)
Pyruvate oxidation, pyruvate => acetyl-CoA (M00307)
Lipoic acid biosynthesis, plants and bacteria, octanoyl-ACP => dihydrolipoyl-E2/H (M00881)
